A KEGG organism pathway
Organism: Nocardia nova (Prokaryotes > Bacteria > Actinomycetota > Nocardia)
Projected from a reference pathway through KEGG orthologs, so not all of it need apply to this organism.

[Genes]
  NONO_c19500: N-acetylmuramoyl-L-alanine amidase-like protein [K01448; EC 3.5.1.28]
  NONO_c76370: putative N-acetylmuramoyl-L-alanine amidase [K01448; EC 3.5.1.28]
  NONO_c64360: putative protease [K04771; EC 3.4.21.107]
  NONO_c00310: peptidyl-prolyl cis-trans isomerase [K03767; EC 5.2.1.8]

Name of this pathway: Cationic antimicrobial peptide (CAMP) resistance - Nocardia nova
KEGG pathway nno01503
Class: Human Diseases > Drug resistance: antimicrobial
